Target: Erh
Organism: Rattus norvegicus (translated from human by orthology)
Evidence: text mining, prediction, high-throughput screens or automatic expansion of pathway diagrams; not curated as such by hand
Identifier: A0A8I6GLN9

Text-mined or predicted regulation:
Transcription factors without a cited paper, each regulates transcription of Erh: A6JMJ5 [HOCOMOCO, JASPAR, ReMap, DoRothEA confidence C]; E2f2 [RegNetwork, TRED, DoRothEA confidence D]; E2f4 [ARACNe-GTEx, PAZAR, DoRothEA confidence D]; Elk1 [HOCOMOCO, ReMap, DoRothEA confidence C]; Ets1, Foxa1 [PAZAR, DoRothEA confidence D]; Sp2 [ReMap, DoRothEA confidence D]; Yy1 [ENCODE-proximal]